UMP biosynthesis via salvage pathway in Hydrogenoanaerobacterium saccharovorans

Class: Pyrimidine metabolism. Proteins placed by automatic annotation (unreviewed entries).

Sub-pathway: UMP from uracil
Step 1 of 1: uracil phosphoribosyltransferase (EC 2.4.2.9). Genes: upp (SAMN05216180_1138, A0A1H8A5U8)
  UMP + diphosphate = 5-phospho-alpha-D-ribose 1-diphosphate + uracil [RHEA:13017]

Sub-pathway: UMP from uridine
Step 1 of 1: uridine/cytidine kinase (EC 2.7.1.48). Genes: udk (SAMN05216180_2132, A0A1H8CHW4)
  cytidine + ATP = CMP + ADP + H(+) [RHEA:24674]
  uridine + ATP = UMP + ADP + H(+) [RHEA:16825]
